Pathway: Alanine, aspartate and glutamate metabolism - Ralstonia insidiosa
KEGG pathway rin00250
Organism: Ralstonia insidiosa (Prokaryotes > Bacteria > Betaproteobacteria > Ralstonia)
Projected from a reference pathway through KEGG orthologs, so not all of it need apply to this organism.
Class: Metabolism > Amino acid metabolism

[GABA (gamma-Aminobutyrate) shunt (module M00027, partly present)]
1) L-Glutamate => 4-Aminobutanoate. Reaction R00261. No gene is listed for this step.
2) 4-Aminobutanoate <=> Succinate semialdehyde. 4-Aminobutanoate + 2-Oxoglutarate <=> Succinate semialdehyde + L-Glutamate (R01648, EC 2.6.1.19). Catalysed by 4-aminobutyrate aminotransferase: gabT (ACS15_3869).
3) Succinate semialdehyde => Succinate. Succinate semialdehyde + NAD+ + H2O <=> Succinate + NADH + H+ (R00713, EC 1.2.1.16). Catalysed by succinate-semialdehyde dehydrogenase / glutarate-semialdehyde dehydrogenase: ACS15_0809, ACS15_3870, ACS15_3976. Alternatively: Succinate semialdehyde + NADP+ + H2O <=> Succinate + NADPH + H+ (R00714, EC 1.2.1.16, 1.2.1.79). Catalysed by succinate-semialdehyde dehydrogenase / glutarate-semialdehyde dehydrogenase: ACS15_0809, ACS15_3870, ACS15_3976.

[Further reactions]
* L-Glutamate <=> Ammonia + 2-Oxoglutarate. L-Glutamate + NAD+ + H2O <=> 2-Oxoglutarate + Ammonia + NADH + H+ (R00243, EC 1.4.1.2, 1.4.1.3). Catalysed by glutamate dehydrogenase (NAD(P)+): ACS15_0483; glutamate dehydrogenase: ACS15_5236.
* L-Glutamate <=> Ammonia + 2-Oxoglutarate. L-Glutamate + NADP+ + H2O <=> 2-Oxoglutarate + Ammonia + NADPH + H+ (R00248, EC 1.4.1.13, 1.4.1.3). Catalysed by glutamate dehydrogenase (NAD(P)+): ACS15_0483; glutamate synthase (NADPH) large chain: ACS15_3325; glutamate synthase (NADPH) small chain: gltD (ACS15_3324).
* L-Glutamine + 2-Oxoglutarate => L-Glutamate. 2 L-Glutamate + NADP+ <=> L-Glutamine + 2-Oxoglutarate + NADPH + H+ (R00114, EC 1.4.1.13). Catalysed by glutamate synthase (NADPH) large chain: ACS15_3325; glutamate synthase (NADPH) small chain: gltD.
* L-Glutamine => Ammonia + L-Glutamate. L-Glutamine + H2O <=> L-Glutamate + Ammonia (R00256, EC 6.3.5.5). Catalysed by carbamoyl-phosphate synthase large subunit: carB (ACS15_1283); carbamoyl-phosphate synthase small subunit: carA (ACS15_1281).
* L-Glutamine => Carbamoyl phosphate. 2 ATP + L-Glutamine + HCO3- + H2O <=> 2 ADP + Orthophosphate + L-Glutamate + Carbamoyl phosphate (R00575, EC 6.3.5.5). Catalysed by carbamoyl-phosphate synthase large subunit: carB; carbamoyl-phosphate synthase small subunit: carA.
* L-Glutamine => D-Glucosamine 6-phosphate. L-Glutamine + D-Fructose 6-phosphate <=> L-Glutamate + D-Glucosamine 6-phosphate (R00768, EC 2.6.1.16). Catalysed by glutamine---fructose-6-phosphate transaminase (isomerizing): glmS (ACS15_0087).
* L-Glutamine => 5-Phosphoribosylamine. 5-Phosphoribosylamine + Diphosphate + L-Glutamate <=> L-Glutamine + 5-Phospho-alpha-D-ribose 1-diphosphate + H2O (R01072, EC 2.4.2.14). Catalysed by amidophosphoribosyltransferase: purF (ACS15_1194).
* (S)-1-Pyrroline-5-carboxylate <=> L-Glutamate. (S)-1-Pyrroline-5-carboxylate + NAD+ + 2 H2O <=> L-Glutamate + NADH + H+ (R00707, EC 1.2.1.88). Catalysed by RHH-type transcriptional regulator, proline utilization regulon repressor / proline dehydrogenase / delta 1-pyrroline-5-carboxylate dehydrogenase: ACS15_3598.
* (S)-1-Pyrroline-5-carboxylate <=> L-Glutamate. (S)-1-Pyrroline-5-carboxylate + NADP+ + 2 H2O <=> L-Glutamate + NADPH + H+ (R00708, EC 1.2.1.88). Catalysed by RHH-type transcriptional regulator, proline utilization regulon repressor / proline dehydrogenase / delta 1-pyrroline-5-carboxylate dehydrogenase: ACS15_3598.
* L-Alanine <=> Pyruvate. L-Alanine + 2-Oxoglutarate <=> Pyruvate + L-Glutamate (R00258, EC 2.6.1.2). Catalysed by alanine-synthesizing transaminase: ACS15_2042.
* L-Aspartate <=> Oxaloacetate. L-Aspartate + 2-Oxoglutarate <=> Oxaloacetate + L-Glutamate (R00355, EC 2.6.1.1). Catalysed by aspartate aminotransferase: ACS15_0697, ACS15_5776; aspartate aminotransferase: ACS15_0804.
* L-Aspartate => Oxaloacetate. L-Aspartate + H2O + Oxygen <=> Oxaloacetate + Ammonia + Hydrogen peroxide (R00357, EC 1.4.3.16). Catalysed by L-aspartate oxidase: nadB (ACS15_2737).
* L-Aspartate => L-Alanine. L-Aspartate <=> L-Alanine + CO2 (R00397, EC 4.1.1.12). Catalysed by aspartate 4-decarboxylase: aspD (ACS15_4642).
* L-Asparagine => L-Aspartate. L-Asparagine + H2O <=> L-Aspartate + Ammonia (R00485, EC 3.5.1.1). Catalysed by L-asparaginase: ACS15_2063; L-asparaginase / beta-aspartyl-peptidase: ACS15_1977.
* L-Aspartate => N6-(1,2-Dicarboxyethyl)-AMP. GTP + IMP + L-Aspartate <=> GDP + Orthophosphate + N6-(1,2-Dicarboxyethyl)-AMP (R01135, EC 6.3.4.4). Catalysed by adenylosuccinate synthase: purA (ACS15_2140).
* N6-(1,2-Dicarboxyethyl)-AMP => Fumarate. N6-(1,2-Dicarboxyethyl)-AMP <=> Fumarate + AMP (R01083, EC 4.3.2.2). Catalysed by adenylosuccinate lyase: purB (ACS15_3003).
* L-Aspartate => N-Carbamoyl-L-aspartate. Carbamoyl phosphate + L-Aspartate <=> Orthophosphate + N-Carbamoyl-L-aspartate (R01397, EC 2.1.3.2). Catalysed by aspartate carbamoyltransferase catalytic subunit: pyrB (ACS15_0747).
* L-Aspartate => N-(L-Arginino)succinate. ATP + L-Citrulline + L-Aspartate <=> AMP + Diphosphate + N-(L-Arginino)succinate (R01954, EC 6.3.4.5). Catalysed by argininosuccinate synthase: argG (ACS15_2852).
* N-(L-Arginino)succinate => Fumarate. N-(L-Arginino)succinate <=> Fumarate + L-Arginine (R01086, EC 4.3.2.1). Catalysed by argininosuccinate lyase: argH (ACS15_2606).

[Compounds on the reference map, across all species]
Ammonia; Pyruvate; L-Glutamate; 2-Oxoglutarate; Oxaloacetate; L-Alanine; Succinate; L-Aspartate; L-Glutamine; Fumarate; L-Asparagine; Citrate; Carbamoyl phosphate; Succinate semialdehyde; 4-Aminobutanoate; D-Glucosamine 6-phosphate; D-Aspartate; N-Carbamoyl-L-aspartate; 2-Oxoglutaramate; N-Acetyl-L-aspartate; 2-Oxosuccinamate; 5-Phosphoribosylamine; N-(L-Arginino)succinate; N6-(1,2-Dicarboxyethyl)-AMP; (S)-1-Pyrroline-5-carboxylate; N-Acetylaspartylglutamate; beta-Citryl-L-glutamate; N-Acetylaspartylglutamylglutamate

[Related pathways]
* Glycolysis / Gluconeogenesis; Citrate cycle (TCA cycle); Arginine biosynthesis; Purine metabolism; Pyrimidine metabolism; Glycine, serine and threonine metabolism; Monobactam biosynthesis; Lysine biosynthesis; Arginine and proline metabolism; Histidine metabolism; beta-Alanine metabolism; Cyanoamino acid metabolism; D-Amino acid metabolism; Glutathione metabolism; Amino sugar and nucleotide sugar metabolism; Pyruvate metabolism; Glyoxylate and dicarboxylate metabolism; Butanoate metabolism; C5-Branched dibasic acid metabolism; Nicotinate and nicotinamide metabolism; Pantothenate and CoA biosynthesis; Porphyrin metabolism; Nitrogen metabolism
